# Predicted complex KRABD4-KRABD5-TRIM28-ZNF124 and others
Organism: Homo sapiens
Complex Portal accession: CPX-24780

Components:
- TRIM28 (Transcription intermediary factor 1-beta, UniProt Q13263)
- ZNF124 (Zinc finger protein 124, UniProt Q15973)
- ZNF674 (Zinc finger protein 674, UniProt Q2M3X9)
- KRABD4 (KRAB domain-containing protein 4, UniProt Q5JUW0)
- KRABD5 (KRAB domain-containing protein 5, UniProt Q7Z2F6)
- ZNF670 (Zinc finger protein 670, UniProt Q9BS34)

hu.MAP: huMAP3_07261.1
Evidence: machine learning method evidence used in automatic assertion (ECO:0008004)